L-threonine degradation via oxydo-reductase pathway in Leifsonia shinshuensis

Class: Amino-acid degradation. Proteins placed by automatic annotation (unreviewed entries).

Sub-pathway: glycine from L-threonine
Step 2 of 2: glycine C-acetyltransferase (EC 2.3.1.29). Genes: kbl (HNR13_000647, A0A853CU74)
  glycine + acetyl-CoA = (2S)-2-amino-3-oxobutanoate + CoA [RHEA:20736]
